A KEGG organism pathway
Organism: Clavibacter phaseoli (Prokaryotes > Bacteria > Actinomycetota > Clavibacter)
Derived from the reference map by orthology, which does not show that the pathway is active here.

Genes:
- FGI33_02570: DUF4981 domain-containing protein [K01190; EC 3.2.1.23]
- FGI33_11565: DUF4981 domain-containing protein [K01190; EC 3.2.1.23]
- FGI33_06950: alpha-mannosidase [K01191; EC 3.2.1.24]
- FGI33_11605: alpha-mannosidase [K01191; EC 3.2.1.24]

The pathway described above: Other glycan degradation - Clavibacter phaseoli
KEGG pathway cpha00511
Class: Metabolism > Glycan biosynthesis and metabolism
